Organism: Silvimonas terrae. Proteins placed by automatic annotation (unreviewed entries).

Sub-pathway: malonyl-CoA from acetyl-CoA
Step 1 of 1: biotin carboxylase (EC 6.3.4.14). Genes: HNQ50_003523 (A0A840RGM9)
  N(6)-biotinyl-L-lysyl-[protein] + hydrogencarbonate + ATP = N(6)-carboxybiotinyl-L-lysyl-[protein] + ADP + phosphate + H(+) [RHEA:13501]
Step 1 of 1: acetyl-CoA carboxytransferase (EC 2.1.3.15). Genes: accA (HNQ50_001031, A0A840RA88), accD (HNQ50_000688, A0A840RBR6)
  N(6)-carboxybiotinyl-L-lysyl-[protein] + acetyl-CoA = N(6)-biotinyl-L-lysyl-[protein] + malonyl-CoA [RHEA:54728]

Pathway: malonyl-CoA biosynthesis (lipid metabolism) in Silvimonas terrae.
